A KEGG organism pathway
Organism: Linepithema humile (Argentine ant) (Eukaryotes > Animals > Insects > Hymenoptera)
Genes are placed on KEGG's reference pathway by orthology. The organism may not use every step.

## Reactions
- UDP-alpha-D-galactose + Procollagen 5-hydroxy-L-lysine <=> UDP + 5-(D-Galactosyloxy)-L-lysine-procollagen (R03380, EC 2.4.1.50). Catalysed by collagen beta-1,O-galactosyltransferase: 105671171.
- UDP-N-acetyl-D-galactosamine + [Protein]-L-serine <=> UDP + Tn antigen (R05907, EC 2.4.1.41). Catalysed by polypeptide N-acetylgalactosaminyltransferase: 105667392, 105669233, Pgant2 (105670106), Pgant9 (105670712), 105671016, Pgant35A (105679832), Pgant5 (105680159).
- UDP-D-galactose + Tn antigen <=> UDP + Thomsen-Friedenreich antigen (R05908, EC 2.4.1.122). Catalysed by glycoprotein-N-acetylgalactosamine 3-beta-galactosyltransferase: 105670298, C1GalTA (105678429).
- Dolichyl phosphate D-mannose + [Protein]-L-serine <=> Dolichyl phosphate + G13027 (R07620, EC 2.4.1.109). Catalysed by dolichyl-phosphate-mannose-protein mannosyltransferase: rt (105667855), twisted (105674548).
- UDP-D-xylose + G13051 <=> UDP + G03532 (R09290, EC 2.4.2.42). Catalysed by UDP-D-xylose:beta-D-glucoside alpha-1,3-D-xylosyltransferase: shams (105675354).
- GDP-L-fucose + [Protein]-L-serine <=> GDP + G13052 (R09295, EC 2.4.1.221). Catalysed by peptide-O-fucosyltransferase: O-fut2 (105674773), O-fut1 (105678477).
- UDP-N-acetyl-D-glucosamine + G13052 <=> UDP + G13053 (R09296, EC 2.4.1.222). Catalysed by fringe: fng (105675165).
- UDP-N-acetyl-D-glucosamine + [Protein]-L-serine <=> UDP + G12573 (R09304, EC 2.4.1.255). Catalysed by protein O-GlcNAc transferase: sxc (105674563); EGF domain-specific O-GlcNAc transferase: Eogt (105676455).
- UDP-D-glucose + [Protein]-L-serine <=> UDP + G13051 (R09315, EC 2.4.1.376). Catalysed by EGF-domain serine glucosyl/xylosyltransferase: 105675701.
- UDP-D-glucose + G13052 <=> UDP + G10981 (R09316, EC 2.4.1.-). Catalysed by UDP-glucose:O-linked fucose beta-1,3-glucosyltransferase: 105673296.
- UDP-D-glucuronate + Thomsen-Friedenreich antigen <=> UDP + Glucuronylated core 1 glycans (linear) (R12482, EC 2.4.1.135). Catalysed by beta-1,3-glucuronyltransferase P: GlcAT-P (105668915).
- UDP-D-xylose + G03532 <=> UDP + G10913 (R12637, EC 2.4.2.62). Catalysed by xylosyl alpha-1,3-xylosyltransferase: Xxylt (105669086).

## Other genes on the map
- FucTB (105671907): alpha-(1,3)-fucosyltransferase 10 [K09669; EC 2.4.1.221]

The pathway described above: Other types of O-glycan biosynthesis - Linepithema humile (Argentine ant)
KEGG pathway lhu00514
Class: Metabolism > Glycan biosynthesis and metabolism

O-linked glycosylation is the attachment of monosaccharides to the hydroxyl groups of amino acids, mostly serine and threonine, and is found in eukaryotes, archaea and bacteria. O-glycans exhibit diverse types of modifications where the innermost monosaccharide is N-acetylgalactosamine (map00512), mannose in mammals (map00515), and others (this map) including N-acetylglucosamine, fucose, glucose, galactose, mannose in yeast and arabinose in plants.
